Krt32
Organism: Rattus norvegicus (translated from human by orthology)
Identifier: F1MAS0

Regulation collected from pathway and interaction resources:
- Binding partners, no direction known: Krt80 [HuRI, IntAct; PMID 32296183]